EMBL GEMs Marinomonas mediterranea MMB 1: Anaplerotic Reactions
Organism: Marinomonas mediterranea MMB 1
7 reactions and 7 genes.
The model file names no subsystems; reactions are grouped by the subsystem or pathway that their identifiers have in BiGG, VMH, KEGG or MetaCyc, so a group may be only a fragment of its pathway.

1. Isocitrate lyase (ICL), EC 4.1.3.1
   Isocitrate -> Glyoxylate + Succinate  (cytosol)
   Genes: WP_013660446.1

2. Malate synthase (MALS), EC 2.3.3.9
   Acetyl-CoA + Glyoxylate + H2O -> Coenzyme A + H+ + L-Malate  (cytosol)
   Genes: WP_013660447.1

3. Malic enzyme (NAD) (ME1), EC 1.1.1.39
   L-Malate + Nicotinamide adenine dinucleotide -> CO2 + Nicotinamide adenine dinucleotide - reduced + Pyruvate  (cytosol)
   Genes: WP_013662842.1

4. Inorganic diphosphatase (PPA), EC 3.6.1.1
   H2O + Diphosphate -> H+ + 2 Phosphate  (cytosol)
   Genes: WP_013660358.1 or WP_013661899.1

5. Inorganic triphosphatase (PPA2), EC 3.6.1.25
   H2O + Inorganic triphosphate -> H+ + Phosphate + Diphosphate  (cytosol)
   Genes: WP_013660358.1

6. Phosphoenolpyruvate carboxylase (PPC), EC 4.1.1.31
   CO2 + H2O + Phosphoenolpyruvate -> H+ + Oxaloacetate + Phosphate  (cytosol)
   Genes: WP_013660304.1

7. Phosphoenolpyruvate carboxykinase (PPCK), EC 4.1.1.49
   ATP + Oxaloacetate -> ADP + CO2 + Phosphoenolpyruvate  (cytosol)
   Genes: WP_013662422.1